Organism: Beta vulgaris subsp. vulgaris
Source: MapMan bin assignment (MapMan store resource 534)

Genes assigned to this bin (4):
bv3_049580_fskf, bv3_056060_yknm, bv3_056070_puag, bv9_212830_spcy

MapMan bin: Lipid metabolism > glycerolipid metabolism > phosphatidate biosynthesis > endoplasmic reticulum phosphatidate biosynthesis > glycerol-3-phosphate acyltransferase (GPAT9)
Identifier: 5.2.1.2.3
Parent bin: Lipid metabolism > glycerolipid metabolism > phosphatidate biosynthesis > endoplasmic reticulum phosphatidate biosynthesis
